PTEN Regulation

Organism: Saccharomyces cerevisiae
Source: Reactome R-SCE-6807070

Inferred computationally, by protein orthology, from the curated human pathway; names of forms and residue numbers follow that pathway's proteins.

Parent pathway: PI3K/AKT Signaling
Contains the pathways:
- Regulation of PTEN stability and activity
- Regulation of PTEN localization
- Regulation of PTEN gene transcription

PMID: 17218261, 20388916, 16702404, 21289308, 18199536, 26910647, 18327259, 25728608, 20577206, 26279303, 24270891, 23604351, 11035045, 26415504, 16418168, 22000013, 25867063, 20080666, 26561776, 18757404, 22427670, 23888040, 25737250, 24429633, 19473982, 25224693, 19884659, 18487508, 11378386, 21532586, 23013792, 16829519, 19345329, 17218260, 25547115, 19729658, 23419514, 17974977, 19440552, 25884169, 17681183, 11545734, 24344134, 23856247, 18172008, 24367090, 19487573, 18716620, 11781575, 26183061, 23073177, 26280536, 26862215, 12297295

Genes (sub-pathways included) (11): CKA1, CKA2, CKB1, LEE1, MAF1, MGA2, NAS6, SCH9, SPT23, TEP1, YPK1